Cell division > meiotic recombination > meiotic double strand break initiation > meiotic topoisomerase-VI complex > accessory component MIDGET
Spirodela polyrhiza, MapMan bin assignment (MapMan store resource 545)

Identifier: 13.3.2.1.3
Parent bin: Cell division > meiotic recombination > meiotic double strand break initiation > meiotic topoisomerase-VI complex

Genes assigned to this bin (1):
- spipo10g0007300
